Organism: Cardamine hirsuta
Source: MapMan bin assignment (PLAZA 5.0)

Genes assigned to this bin (2):
- CARHR188770
- CARHR160100

MapMan bin: Vesicle trafficking > post-Golgi trafficking > clathrin coated vesicle (CCV) machinery > TPLATE cargo co-adaptor complex > component TWD40
Identifier: 22.3.1.7.4
Parent bin: Vesicle trafficking > post-Golgi trafficking > clathrin coated vesicle (CCV) machinery > TPLATE cargo co-adaptor complex
